# Homologous recombination - Trametes versicolor
KEGG pathway tvs03440
Organism: Trametes versicolor (Eukaryotes > Fungi > Basidiomycetes > Agaricomycetes)
Projected from a reference pathway through KEGG orthologs, so not all of it need apply to this organism.
Only part of this genome's gene assignments is listed here.
Class: Genetic Information Processing > Replication and repair

## Interactions and regulation (reference wiring, genes placed by orthology)
* Key: -> activation, -| inhibition, => induced expression, =| repressed expression, --- binding, -+- dissociation, ..> indirect effect, -/- lost interaction, ... state change.
* TRAVEDRAFT_109911 [BRCA2] --- TRAVEDRAFT_72490 [SHFM1]

## Genes
* TRAVEDRAFT_41957: ATP dependent DNA helicase [K02209; EC 5.6.2.3]
* TRAVEDRAFT_145482: MCM-domain-containing protein [K02210; EC 5.6.2.3]
* TRAVEDRAFT_174295: MCM-domain-containing protein [K02212; EC 5.6.2.3]
* TRAVEDRAFT_66216: CAMK/CAMKL/CHK1 protein kinase [K02216; EC 2.7.11.1]
* TRAVEDRAFT_37590: delta DNA polymerase [K02327; EC 2.7.7.7]
* TRAVEDRAFT_165502: DNA-directed DNA polymerase delta subunit POL31 [K02328]
* TRAVEDRAFT_161310: MCM-domain-containing protein [K02540; EC 5.6.2.3]
* TRAVEDRAFT_25660: ATP dependent DNA helicase [K02541; EC 5.6.2.3]
* TRAVEDRAFT_163045: MCM-domain-containing protein [K02542; EC 5.6.2.3]
* TRAVEDRAFT_165927: Rad1-domain-containing protein [K02830; EC 3.1.11.2]
* TRAVEDRAFT_46094: uncharacterized protein [K02830; EC 3.1.11.2]
* TRAVEDRAFT_112523: prokaryotic type I DNA topoisomerase [K03165; EC 5.6.2.1]
* TRAVEDRAFT_44661: uncharacterized protein [K03504]
* TRAVEDRAFT_71842: uncharacterized protein [K03505]
* TRAVEDRAFT_37935: UvrD-helicase-domain-containing protein [K03657; EC 5.6.2.4]
* TRAVEDRAFT_148287: uncharacterized protein [K04728; EC 2.7.11.1]
* TRAVEDRAFT_162993: uncharacterized protein [K06640; EC 2.7.11.1]
* TRAVEDRAFT_152598: Rad17-domain-containing protein [K06662]
* TRAVEDRAFT_27847: replication factor-a protein [K07466]
* TRAVEDRAFT_38851: DNA mismatch repair protein MutL [K08734]
* TRAVEDRAFT_172942: DNA mismatch repair protein Msh6 [K08737]
* TRAVEDRAFT_109911: uncharacterized protein [K08775]
* TRAVEDRAFT_30645: ubiquitin-conjugating enzyme [K10580; EC 2.3.2.23]
* TRAVEDRAFT_46061: E3 ubiquitin-protein ligase RAD18 [K10627; EC 2.3.2.27]
* TRAVEDRAFT_72002: UBC-like protein [K10704]
* TRAVEDRAFT_145653: replication protein A subunit RPA32 [K10739]
* TRAVEDRAFT_60456: replication factor A protein 3 [K10740]
* TRAVEDRAFT_129037: Dna2-domain-containing protein [K10742; EC 5.6.2.3, 3.1.-.-]
* TRAVEDRAFT_39409: PIN domain-like protein [K10746; EC 3.1.-.-]
* TRAVEDRAFT_139674: ATP-dependent DNA ligase [K10747; EC 6.5.1.1, 6.5.1.6, 6.5.1.7]
* TRAVEDRAFT_40214: DNA repair exonuclease [K10865]
* TRAVEDRAFT_51134: P-loop containing nucleoside triphosphate hydrolase protein [K10870]
* TRAVEDRAFT_126168: P-loop containing nucleoside triphosphate hydrolase protein [K10871]
* TRAVEDRAFT_130753: uncharacterized protein [K10873]
* TRAVEDRAFT_36048: DNA repair protein SNF2 family [K10875; EC 5.6.2.-]
* TRAVEDRAFT_57102: uncharacterized protein [K10877; EC 5.6.2.-]
* TRAVEDRAFT_41847: uncharacterized protein [K10879]
* TRAVEDRAFT_146091: uncharacterized protein [K10880]
* TRAVEDRAFT_72490: proteasome regulatory particle lid subunit SEM1 [K10881]
* TRAVEDRAFT_109577: cell cycle checkpoint [K10903]
* TRAVEDRAFT_167684: uncharacterized protein [K10994; EC 3.1.11.2]
* TRAVEDRAFT_151476: histone 2A [K11251]
* TRAVEDRAFT_168287: histone H2A [K11251]
* TRAVEDRAFT_172556: histone-fold-containing protein [K11251]
* TRAVEDRAFT_172565: histone-fold-containing protein [K11251]
* TRAVEDRAFT_73422: uncharacterized protein [K11267]
* TRAVEDRAFT_27931: uncharacterized protein [K11275]
* TRAVEDRAFT_28287: uncharacterized protein [K11275]
* TRAVEDRAFT_111006: P-loop containing nucleoside triphosphate hydrolase protein [K14635; EC 5.6.2.4]
* TRAVEDRAFT_136355: endonuclease [K15078; EC 3.6.1.-]
* TRAVEDRAFT_54434: uncharacterized protein [K15338; EC 3.1.-.-]
* TRAVEDRAFT_68878: uncharacterized protein [K15338; EC 3.1.-.-]
* TRAVEDRAFT_73115: uncharacterized protein [K15338; EC 3.1.-.-]
* TRAVEDRAFT_69563: uncharacterized protein [K20780]
* TRAVEDRAFT_166941: SUMO ligase MMS21 [K22756; EC 2.3.2.-]
* TRAVEDRAFT_143374: P-loop containing nucleoside triphosphate hydrolase protein [K22803]
* TRAVEDRAFT_71253: P-loop containing nucleoside triphosphate hydrolase protein [K22804]
* TRAVEDRAFT_134999: Smc5-Smc6 complex subunit NSE4 [K22825]
* TRAVEDRAFT_34638: uncharacterized protein [K25770]
